# External stimuli response > pathogen > effector-triggered immunity (ETI) network > RIN4-RPM1 immune signalling > protein kinase (RIPK) targeted to RIN4

Organism: Spirodela polyrhiza
Source: MapMan bin assignment (MapMan store resource 545)

Genes assigned to this bin (1):
- spipo11g0026700

Identifier: 26.9.2.2.3
Parent bin: External stimuli response > pathogen > effector-triggered immunity (ETI) network > RIN4-RPM1 immune signalling
